AGORA2 Murdochiella vaginalis DSM 102237: Folate metabolism
Organism: Murdochiella vaginalis DSM 102237
21 reactions and 14 genes.
Reactions are grouped by the subsystem they have in other AGORA2 strains.

reaction | equation | compartment | EC | gene rule | PMID
alkaline phosphatase (Dihydroneopterin) | 7,8-dihydroneopterin 3-triphosphate(4-) + 3 H2O => Dihydroneopterin + 2 H+ + 3 phosphate | cytoplasm | 3.1.3.1 | BN8034_RS05305 | -
dihydropteroate synthase | 2-Amino-4-hydroxy-6-hydroxymethyl-7,8-dihydropteridine + 4-Aminobenzoate => Dihydropteroate + H2O | cytoplasm | 2.5.1.15 | BN8034_RS05315 or BN8034_RS05310 | -
dihydrofolate synthase | ATP + Dihydropteroate + L-glutamate => ADP + 7,8-Dihydrofolate + H+ + phosphate | cytoplasm | 6.3.2.12 | (BN8034_RS04145 or BN8034_RS05320) and (BN8034_RS05320 or BN8034_RS04145) | -
dihydrofolate reductase | 7,8-Dihydrofolate + NADP+ <=> Folate + NADPH | cytoplasm | 1.5.1.3 | BN8034_RS06850 | -
Dihydrofolate Reductase | 7,8-Dihydrofolate + H+ + NADPH <=> NADP+ + 5,6,7,8-Tetrahydrofolate | cytoplasm | 1.5.1.3 | BN8034_RS06850 | -
TetrahydrofolateL-glutamate gamma-ligase (ADP-forming) | ATP + L-glutamate + 5,6,7,8-Tetrahydrofolate => ADP + H+ + phosphate + Tetrahydrofolyl-[Glu](2) | cytoplasm | 6.3.2.17 | BN8034_RS04145 or BN8034_RS05320 | -
Formate-Tetrahydrofolate Ligase | ATP + Formate + 5,6,7,8-Tetrahydrofolate => 10-Formyltetrahydrofolate + ADP + phosphate | cytoplasm | 6.3.2.17 | BN8034_RS00630 | -
Folylpolyglutamate Synthetase (10Fthf) | 10-Formyltetrahydrofolate + ATP + 4 L-glutamate => 10-formyltetrahydrofolate-[Glu](5) + ADP + 3 H2O + H+ + phosphate | cytoplasm | 6.3.2.17 | (BN8034_RS05320 or BN8034_RS04145) and (BN8034_RS04145 or BN8034_RS05320) | -
Methenyltetrahydrofolate Cyclohydrolase | H2O + 5,10-Methenyltetrahydrofolate <=> 10-Formyltetrahydrofolate + H+ | cytoplasm | 3.5.4.9 | BN8034_RS04015 | -
Glutamate formiminotransferase (EC 2.1.2.5) @ Glutamate formyltransferase | 5-Formiminotetrahydrofolate + L-glutamate <=> N-Formimidoyl-L-glutamate + H+ + 5,6,7,8-Tetrahydrofolate | cytoplasm | 2.1.2.5 | BN8034_RS00625 or BN8034_RS00625 | -
rxn03005 | N2-Formyl-N1-(5-phospho-D-ribosyl)glycinamide + 2 H+ + 5,6,7,8-Tetrahydrofolate <=> N1-(5-Phospho-D-ribosyl)glycinamide + H2O + 5,10-Methenyltetrahydrofolate | cytoplasm | - | BN8034_RS07895 | -
Formiminotetrahydrofolate Cyclodeaminase (Ec 4.3.1.4) | 5-Formiminotetrahydrofolate + 2 H+ <=> 5,10-Methenyltetrahydrofolate + Ammonium | cytoplasm | 3.2.1.18 | BN8034_RS00635 | -
Methylenetetrahydrofolate Dehydrogenase (NADP) | 5,10-Methylenetetrahydrofolate + NADP+ <=> 5,10-Methenyltetrahydrofolate + NADPH | cytoplasm | 1.5.1.5 | BN8034_RS04015 | -
5-Formethyltetrahydrofolate Cyclo-Ligase | 5-formyltetrahydrofolate(2-) + ATP => ADP + 5,10-Methenyltetrahydrofolate + phosphate | cytoplasm | 6.3.3.2 | BN8034_RS04270 | -
2-amino-4-hydroxy-6-hydroxymethyldihydropteridine diphosphokinase | 2-Amino-4-hydroxy-6-hydroxymethyl-7,8-dihydropteridine + ATP => 2-Amino-4-hydroxy-6-hydroxymethyl-7,8-dihydropteridine diphosphate + AMP + H+ | cytoplasm | 2.7.6.3 | BN8034_RS05310 | -
dihydropteroate synthase | 2-Amino-4-hydroxy-6-hydroxymethyl-7,8-dihydropteridine diphosphate + 4-Aminobenzoate => Dihydropteroate + Diphosphate | cytoplasm | 2.5.1.15 | BN8034_RS05315 or BN8034_RS05310 | -
methylenetetrahydrofolate reductase NADPH2 | 5-Methyltetrahydrofolate + NADP+ <=> 2 H+ + 5,10-Methylenetetrahydrofolate + NADPH | cytoplasm | 1.5.1.20 | - | -
GTP 7, 8-8, 9-Dihydrolase | GTP + H2O => Formamidopyrimidine nucleoside triphosphate | cytoplasm | 3.5.4.16 | BN8034_RS05300 | -
Formamidopyrimidine Nucleoside Triphosphate 7, 8-8, 9-Dihydrolase | Formamidopyrimidine nucleoside triphosphate + H2O => 2,5-Diaminopyrimidine nucleoside triphosphate + Formate + H+ | cytoplasm | 3.5.4.16 | BN8034_RS05300 | -
GTP 7, 8-8, 9-Dihydrolase | 2,5-Diaminopyrimidine nucleoside triphosphate => 2,5-Diamino-6-(5-triphosphoryl-3,4-trihydroxy-2-oxopentyl)- amino-4-oxopyrimidine | cytoplasm | 3.5.4.16 | BN8034_RS05300 | -
2-Amino-4-Hydroxy-6- (Erythro-1, 2, 3-Trihydroxypropyl) Dihydropteridine Triphosphate 7, 8-8, 9-Dihydrolase | 7,8-dihydroneopterin 3-triphosphate(4-) + H2O => 2,5-Diamino-6-(5-triphosphoryl-3,4-trihydroxy-2-oxopentyl)- amino-4-oxopyrimidine | cytoplasm | 3.5.4.16 | BN8034_RS05300 or BN8034_RS04130 | -

Genes: BN8034_RS05305, BN8034_RS06850, BN8034_RS04145, BN8034_RS05320, BN8034_RS05315, BN8034_RS05310, BN8034_RS00635, BN8034_RS04270, BN8034_RS00630, BN8034_RS00625, BN8034_RS04015, BN8034_RS07895, BN8034_RS05300, BN8034_RS04130